One subsystem of EMBL GEMs Desulfovibrio alcoholivorans DSM 5433, a genome-scale metabolic model of Desulfovibrio alcoholivorans DSM 5433: 16 reactions and 11 genes.
The model file names no subsystems; reactions are grouped by the subsystem or pathway that their identifiers have in BiGG, VMH, KEGG or MetaCyc, so a group may be only a fragment of its pathway.

1. Tetrahydrodipicolinate acetyltransferase, EC 2.3.1.-, 2.3.1.89
   Acetyl-CoA + H2O + 2,3,4,5-Tetrahydrodipicolinate → CoA + N Acetyl L 2 amino 6 oxopimelate  (cytosol)
   Genes: WP_029456699.1

2. Acetyl L L diaminopimelate aminotransferase
   L-Glutamate + N Acetyl L 2 amino 6 oxopimelate → 2-Oxoglutarate + N6 Acetyl LL 2 6 diaminopimelate  (cytosol)
   Genes: WP_029460671.1

3. N6 acetyl LL 2 6 diaminoheptanedioate amidohydrolase
   H2O + N6 Acetyl LL 2 6 diaminopimelate ⇌ LL-2,6-Diaminoheptanedioate + Acetate  (cytosol)

4. 3 hydroxyisobutyrate dehydrogenase
   NAD+ + 3-Hydroxy-2-methylpropanoate → H+ + NADH + 2R 2 Methyl 3 oxopropanoate  (cytosol)

5. Imidazole glycerol 3 phosphate synthase, EC 2.4.2.-, 4.1.3.-, 4.3.2.
   L-Glutamine + 5-[(5-phospho-1-deoxyribulos-1-ylamino)methylideneamino]-1-(5-phosphoribosyl)imidazole-4-carboxamide → 5-Amino-1-(5-Phospho-D-ribosyl)imidazole-4-carboxamide + D-erythro-1-(Imidazol-4-yl)glycerol 3-phosphate + L-Glutamate + 2 H+  (cytosol)
   Genes: WP_029459869.1

6. Imidazoleglycerol phosphate dehydratase, EC 4.2.1.19
   D-erythro-1-(Imidazol-4-yl)glycerol 3-phosphate + H+ → H2O + 3-(Imidazol-4-yl)-2-oxopropyl phosphate  (cytosol)
   Genes: WP_029458827.1

7. Histidinol phosphate transaminase, EC 2.6.1.9
   L-Glutamate + 3-(Imidazol-4-yl)-2-oxopropyl phosphate → 2-Oxoglutarate + H+ + L-Histidinol phosphate  (cytosol)
   Genes: WP_029459493.1 or WP_029459870.1

8. Methylmalonate semialdehyde dehydrogenase  acylating
   CoA + NAD+ + S Methylmalonate semialdehyde → CO2 + NADH + Propanoyl-CoA  (cytosol)
   Genes: WP_029461076.1

9. Ornithine carbamoyltransferase, EC 2.1.3.3
   Carbamoyl phosphate + L Ornithine ⇌ L-Citrulline + H+ + Phosphate  (cytosol)
   Genes: WP_029459919.1

10. O succinylhomoserine lyase  methanethiol, EC 4.2.99.9
   O-Succinyl-L-homoserine + Methanethiol → H+ + L-Methionine + Succinate  (cytosol)

11. L methionine R oxide  H2O2
   Hydrogen peroxide + L-Methionine → H2O + L methionine R oxide  (cytosol)
   Genes: WP_084158693.1

12. L methionine R oxide reductase  trdrd
   Reduced thioredoxin + L methionine R oxide → H2O + L-Methionine + Oxidized thioredoxin  (cytosol)
   Genes: WP_084158693.1

13. L methionine S oxide reductase  H2O2
   Hydrogen peroxide + L-Methionine → H2O + L Methionine S oxide  (cytosol)
   Genes: WP_084158693.1

14. L methionine S oxide reductase  trdrd, EC 1.8.4.13, 1.8.4.14
   Reduced thioredoxin + L Methionine S oxide → H2O + L-Methionine + Oxidized thioredoxin  (cytosol)
   Genes: WP_084158693.1

15. Tryptophanase  L cysteine, EC 4.4.1.1, 4.4.1.28, 4.4.1.8
   L-Cysteine + H2O → H+ + Hydrogen sulfide + Ammonium + Pyruvate  (cytosol)
   Genes: WP_029459526.1

16. 2 keto 4 methylthiobutyrate transamination
   L-Aspartate + 2-keto-4-methylthiobutyrate → L-Methionine + Oxaloacetate  (cytosol)
   Genes: WP_029460021.1

Genes: WP_029456699.1, WP_029460671.1, WP_029459493.1, WP_029459870.1, WP_029459869.1, WP_029458827.1, WP_084158693.1, WP_029461076.1, WP_029459919.1, WP_029459526.1, WP_029460021.1

Subsystem: Amino acids and related molecules